Organism: Panicum hallii
Source: MapMan bin assignment (PLAZA 5.0)

Genes assigned to this bin (1):
- Pahal.3G228500

MapMan bin: Cell cycle organisation > mitosis and meiosis > chromatin condensation > condensin I/II complex > component CAP-C/SMC4
Identifier: 13.3.1.1.1
Parent bin: Cell cycle organisation > mitosis and meiosis > chromatin condensation > condensin I/II complex
